Deadenylation-dependent mRNA decay

Organism: Canis familiaris
Source: Reactome R-CFA-429914; GO: nuclear-transcribed mRNA catabolic process, deadenylation-dependent decay (GO:0000288)

Inferred computationally, by protein orthology, from the curated human pathway; names of forms and residue numbers follow that pathway's proteins.

Part of: Metabolism of RNA
Child pathways:
- mRNA decay by 3' to 5' exoribonuclease
- Deadenylation of mRNA
- mRNA decay by 5' to 3' exoribonuclease

PMID: 19239894, 16141059, 15475613, 17245413, 11283721, 14749774

Genes (sub-pathways included) (53): CNOT1, CNOT10, CNOT11, CNOT3, CNOT4, CNOT6, CNOT6L, CNOT7, CNOT8, CNOT9, DCP1A, DCP1B, DCP2, DCPS, DDX6, DIS3, EDC3, EDC4, EIF4A1, EIF4A2, EIF4A3, EIF4B, EIF4E, EIF4G1, EXOSC1, EXOSC2, EXOSC3, EXOSC4, EXOSC5, EXOSC6, EXOSC7, EXOSC8, EXOSC9, HBS1L, LOC119866572, LOC479071, LSM1, LSM2, LSM3, LSM4, LSM5, LSM6, LSM7, NT5C3B, PABPC1, PAIP1, PAN2, PAN3, PARN, PATL1, SKIC3, SKIC8, TNKS1BP1